Organism: Photobacterium swingsii. Proteins placed by automatic annotation (unreviewed entries).

Sub-pathway: (S)-tetrahydrodipicolinate from L-aspartate
Step 1 of 4: aspartate kinase (EC 2.7.2.4). Genes: C9I94_21290 (A0A0J8V622), C9I94_19805 (A0A0J8VA48)
  L-aspartate + ATP = 4-phospho-L-aspartate + ADP [RHEA:23776]
Step 1 of 4: aspartate kinase (EC 2.7.2.4); homoserine dehydrogenase (EC 1.1.1.3). Genes: metL (C9I94_14090, A0A2T3P5K4)
  L-aspartate + ATP = 4-phospho-L-aspartate + ADP [RHEA:23776]
  L-homoserine + NAD(+) = L-aspartate 4-semialdehyde + NADH + H(+) [RHEA:15757]
  L-homoserine + NADP(+) = L-aspartate 4-semialdehyde + NADPH + H(+) [RHEA:15761]
Step 1 of 4: aspartate kinase (EC 2.7.2.4); homoserine dehydrogenase (EC 1.1.1.3). Genes: C9I94_23500 (A0A0J8V7C0)
  L-aspartate + ATP = 4-phospho-L-aspartate + ADP [RHEA:23776]
  L-homoserine + NADP(+) = L-aspartate 4-semialdehyde + NADPH + H(+) [RHEA:15761]
  L-homoserine + NAD(+) = L-aspartate 4-semialdehyde + NADH + H(+) [RHEA:15757]
Step 2 of 4: aspartate-semialdehyde dehydrogenase (EC 1.2.1.11). Genes: asd (C9I94_16840, A0A0J8VAG4), asd (C9I94_16440, A0A2T3P4D3)
  L-aspartate 4-semialdehyde + phosphate + NADP(+) = 4-phospho-L-aspartate + NADPH + H(+) [RHEA:24284]
Step 3 of 4: 4-hydroxy-tetrahydrodipicolinate synthase (EC 4.3.3.7). Genes: dapA (C9I94_00165, A0A0J8V6E5)
  L-aspartate 4-semialdehyde + pyruvate = (2S,4S)-4-hydroxy-2,3,4,5-tetrahydrodipicolinate + H2O + H(+) [RHEA:34171]
Step 4 of 4: 4-hydroxy-tetrahydrodipicolinate reductase (EC 1.17.1.8). Genes: dapB (C9I94_12955, A0A0J8VCG9)
  (S)-2,3,4,5-tetrahydrodipicolinate + NAD(+) + H2O = (2S,4S)-4-hydroxy-2,3,4,5-tetrahydrodipicolinate + NADH + H(+) [RHEA:35323]
  (S)-2,3,4,5-tetrahydrodipicolinate + NADP(+) + H2O = (2S,4S)-4-hydroxy-2,3,4,5-tetrahydrodipicolinate + NADPH + H(+) [RHEA:35331]

Sub-pathway: LL-2,6-diaminopimelate from (S)-tetrahydrodipicolinate (succinylase route)
Step 1 of 3: 2,3,4,5-tetrahydropyridine-2,6-dicarboxylate N-succinyltransferase (EC 2.3.1.117). Genes: dapD (C9I94_21795, A0A0J8V8A6)
  (S)-2,3,4,5-tetrahydrodipicolinate + succinyl-CoA + H2O = (S)-2-succinylamino-6-oxoheptanedioate + CoA [RHEA:17325]
Step 3 of 3: succinyl-diaminopimelate desuccinylase (EC 3.5.1.18). Genes: dapE (C9I94_11870, A0A2T3P608)
  N-succinyl-(2S,6S)-2,6-diaminopimelate + H2O = (2S,6S)-2,6-diaminopimelate + succinate [RHEA:22608]

Sub-pathway: DL-2,6-diaminopimelate from LL-2,6-diaminopimelate
Step 1 of 1: diaminopimelate epimerase (EC 5.1.1.7). Genes: dapF (C9I94_22360, A0A0J8V7H7)
  (2S,6S)-2,6-diaminopimelate = meso-2,6-diaminopimelate [RHEA:15393]

Sub-pathway: L-lysine from DL-2,6-diaminopimelate
Step 1 of 1: diaminopimelate decarboxylase (EC 4.1.1.20). Genes: lysA (C9I94_22355, A0A0J8V899)
  meso-2,6-diaminopimelate + H(+) = L-lysine + CO2 [RHEA:15101]

Pathway: L-lysine biosynthesis via DAP pathway (amino-acid biosynthesis) in Photobacterium swingsii.
